Pathway: Terpenoid backbone biosynthesis - Desulfotalea psychrophila
KEGG pathway dps00900
Organism: Desulfotalea psychrophila (Prokaryotes > Bacteria > Thermodesulfobacteriota > Desulfotalea)
Projected from a reference pathway through KEGG orthologs, so not all of it need apply to this organism.
Class: Metabolism > Metabolism of terpenoids and polyketides

C5 isoprenoid biosynthesis, non-mevalonate pathway (module M00096, partly present)
1) D-Glyceraldehyde 3-phosphate + Pyruvate <=> 1-Deoxy-D-xylulose 5-phosphate. Pyruvate + D-Glyceraldehyde 3-phosphate <=> 1-Deoxy-D-xylulose 5-phosphate + CO2 (R05636, EC 2.2.1.7). Catalysed by 1-deoxy-D-xylulose-5-phosphate synthase: DP2700.
2) 1-Deoxy-D-xylulose 5-phosphate => 2-C-Methyl-D-erythritol 4-phosphate. 2-C-Methyl-D-erythritol 4-phosphate + NADP+ <=> 1-Deoxy-D-xylulose 5-phosphate + NADPH + H+ (R05688, EC 1.1.1.267). Catalysed by 1-deoxy-D-xylulose-5-phosphate reductoisomerase: DP1160.
3) 2-C-Methyl-D-erythritol 4-phosphate => 4-(Cytidine 5'-diphospho)-2-C-methyl-D-erythritol. 2-C-Methyl-D-erythritol 4-phosphate + CTP <=> 4-(Cytidine 5'-diphospho)-2-C-methyl-D-erythritol + Diphosphate (R05633, EC 2.7.7.60). Catalysed by 2-C-methyl-D-erythritol 4-phosphate cytidylyltransferase / 2-C-methyl-D-erythritol 2,4-cyclodiphosphate synthase: DP0257.
4) 4-(Cytidine 5'-diphospho)-2-C-methyl-D-erythritol => 2-Phospho-4-(cytidine 5'-diphospho)-2-C-methyl-D-erythritol. 4-(Cytidine 5'-diphospho)-2-C-methyl-D-erythritol + ATP <=> 2-Phospho-4-(cytidine 5'-diphospho)-2-C-methyl-D-erythritol + ADP (R05634, EC 2.7.1.148). Catalysed by 4-diphosphocytidyl-2-C-methyl-D-erythritol kinase: DP2735.
5) 2-Phospho-4-(cytidine 5'-diphospho)-2-C-methyl-D-erythritol => 2-C-Methyl-D-erythritol 2,4-cyclodiphosphate. 2-Phospho-4-(cytidine 5'-diphospho)-2-C-methyl-D-erythritol <=> 2-C-Methyl-D-erythritol 2,4-cyclodiphosphate + CMP (R05637, EC 4.6.1.12). Catalysed by 2-C-methyl-D-erythritol 4-phosphate cytidylyltransferase / 2-C-methyl-D-erythritol 2,4-cyclodiphosphate synthase: DP0257.
6) 2-C-Methyl-D-erythritol 2,4-cyclodiphosphate => 1-Hydroxy-2-methyl-2-butenyl 4-diphosphate. 2-C-Methyl-D-erythritol 2,4-cyclodiphosphate + 2 Reduced ferredoxin <=> 1-Hydroxy-2-methyl-2-butenyl 4-diphosphate + H2O + 2 Oxidized ferredoxin (R08689, EC 1.17.7.1). Catalysed by (E)-4-hydroxy-3-methylbut-2-enyl-diphosphate synthase: DP1163. Alternatively: 1-Hydroxy-2-methyl-2-butenyl 4-diphosphate + H2O + Oxidized flavodoxin <=> 2-C-Methyl-D-erythritol 2,4-cyclodiphosphate + Reduced flavodoxin (R10859, EC 1.17.7.3). Catalysed by (E)-4-hydroxy-3-methylbut-2-enyl-diphosphate synthase: DP1163.
7) 1-Hydroxy-2-methyl-2-butenyl 4-diphosphate => Isopentenyl diphosphate. 1-Hydroxy-2-methyl-2-butenyl 4-diphosphate + 2 Reduced ferredoxin + 2 H+ <=> Isopentenyl diphosphate + 2 Oxidized ferredoxin + H2O (R05884, EC 1.17.7.4). Catalysed by 4-hydroxy-3-methylbut-2-en-1-yl diphosphate reductase: DP2166.
8) Isopentenyl diphosphate <=> Dimethylallyl diphosphate. Reaction R01123. No gene is listed for this step.

C10-C20 isoprenoid biosynthesis, bacteria (module M00364, partly present)
1) Dimethylallyl diphosphate + Isopentenyl diphosphate => Geranyl diphosphate. Dimethylallyl diphosphate + Isopentenyl diphosphate <=> Diphosphate + Geranyl diphosphate (R01658, EC 2.5.1.1). Catalysed by geranylgeranyl diphosphate synthase, type II: DP2699.
2) Geranyl diphosphate + Isopentenyl diphosphate => trans,trans-Farnesyl diphosphate. Geranyl diphosphate + Isopentenyl diphosphate <=> Diphosphate + trans,trans-Farnesyl diphosphate (R02003, EC 2.5.1.10). Catalysed by geranylgeranyl diphosphate synthase, type II: DP2699.
3) trans,trans-Farnesyl diphosphate + Isopentenyl diphosphate => Geranylgeranyl diphosphate. trans,trans-Farnesyl diphosphate + Isopentenyl diphosphate <=> Diphosphate + Geranylgeranyl diphosphate (R02061, EC 2.5.1.29). Catalysed by geranylgeranyl diphosphate synthase, type II: DP2699.

Further reactions
1-Hydroxy-2-methyl-2-butenyl 4-diphosphate => Dimethylallyl diphosphate. Dimethylallyl diphosphate + 2 Oxidized ferredoxin + H2O <=> 1-Hydroxy-2-methyl-2-butenyl 4-diphosphate + 2 Reduced ferredoxin + 2 H+ (R08210, EC 1.17.7.4). Catalysed by 4-hydroxy-3-methylbut-2-en-1-yl diphosphate reductase: DP2166.
trans,trans-Farnesyl diphosphate => di-trans,poly-cis-Undecaprenyl diphosphate. trans,trans-Farnesyl diphosphate + 8 Isopentenyl diphosphate <=> di-trans,poly-cis-Undecaprenyl diphosphate + 8 Diphosphate (R06447, EC 2.5.1.31). Catalysed by undecaprenyl diphosphate synthase: DP1158.
trans,trans-Farnesyl diphosphate => all-trans-Octaprenyl diphosphate. trans,trans-Farnesyl diphosphate + 5 Isopentenyl diphosphate <=> all-trans-Octaprenyl diphosphate + 5 Diphosphate (R09248, EC 2.5.1.90). Catalysed by octaprenyl-diphosphate synthase: DP1743.
S-Farnesyl protein => Protein C-terminal S-farnesyl-L-cysteine. S-Farnesyl protein + H2O <=> Protein C-terminal S-farnesyl-L-cysteine + Peptide (R09845, EC 3.4.24.84). Catalysed by STE24 endopeptidase: DP1308.
